Organism: Chlamydomonas reinhardtii
Source: MapMan bin assignment (PLAZA 5.0)

Genes assigned to this bin (4):
- CHLRE_04g217939v5 (uncharacterized protein)
- CHLRE_04g217924v5 (uncharacterized protein)
- CHLRE_04g217945v5 (uncharacterized protein)
- CHLRE_09g397250v5 (uncharacterized protein)

MapMan bin: Lipid metabolism > fatty acid biosynthesis > fatty acid desaturation > delta-7/delta-9 fatty acid desaturase (FAD5/ADS)
Identifier: 5.1.7.5
Parent bin: Lipid metabolism > fatty acid biosynthesis > fatty acid desaturation
